Cell Envelope Biosynthesis in Pseudoxanthobacter soli DSM 19599
Subsystem of EMBL GEMs Pseudoxanthobacter soli DSM 19599, a genome-scale metabolic model of Pseudoxanthobacter soli DSM 19599. It holds 116 reactions and 49 genes.
The model file names no subsystems; reactions are grouped by the subsystem or pathway that their identifiers have in BiGG, VMH, KEGG or MetaCyc, so a group may be only a fragment of its pathway.

1. 3-oxoacyl-[acyl-carrier-protein] reductase (n-C4:0), EC 1.1.1.100
   Acetoacetyl-ACP + H+ + NADPH <-> (3R)-3-Hydroxyacyl-[acyl-carrier protein] + NADP+  (cytosol)
   Genes: WP_073628928.1 or WP_073629379.1 or WP_073629529.1 or WP_073630446.1 or WP_073630672.1 or WP_073630756.1

2. 3-hydroxyacyl-[acyl-carrier-protein] dehydratase (n-C4:0), EC 4.2.1.58
   (3R)-3-Hydroxyacyl-[acyl-carrier protein] -> But-2-enoyl-[acyl-carrier protein] + H2O  (cytosol)
   Genes: WP_073629654.1 or WP_084564931.1

3. Enoyl-[acyl-carrier-protein] reductase (NADH) (n-C4:0), EC 2.3.1.-
   But-2-enoyl-[acyl-carrier protein] + H+ + NADH -> Butyryl-ACP (n-C4:0ACP) + NAD+  (cytosol)
   Genes: WP_073632572.1

4. 3-oxoacyl-[acyl-carrier-protein] synthase (n-C6:0), EC 2.3.1.86
   Butyryl-ACP (n-C4:0ACP) + H+ + Malonyl-[acyl-carrier protein] -> 3-Oxohexanoyl-[acyl-carrier protein] + Acyl carrier protein + CO2  (cytosol)
   Genes: WP_073625385.1 or WP_073628924.1 or WP_073629656.1 or WP_073631996.1

5. 3-oxoacyl-[acyl-carrier-protein] reductase (n-C6:0), EC 2.3.1.86
   3-Oxohexanoyl-[acyl-carrier protein] + H+ + NADPH <-> (R)-3-Hydroxyhexanoyl-[acyl-carrier protein] + NADP+  (cytosol)
   Genes: WP_073628928.1 or WP_073629379.1 or WP_073629529.1 or WP_073630446.1 or WP_073630672.1 or WP_073630756.1

6. 3-hydroxyacyl-[acyl-carrier-protein] dehydratase (n-C6:0), EC 4.2.1.59
   (R)-3-Hydroxyhexanoyl-[acyl-carrier protein] -> H2O + Trans-Hex-2-enoyl-[acyl-carrier protein]  (cytosol)
   Genes: WP_073629654.1 or WP_084564931.1

7. Enoyl-[acyl-carrier-protein] reductase (NADH) (n-C6:0), EC 2.3.1.-
   H+ + NADH + Trans-Hex-2-enoyl-[acyl-carrier protein] -> Hexanoyl-ACP (n-C6:0ACP) + NAD+  (cytosol)
   Genes: WP_073632572.1

8. 3-oxoacyl-[acyl-carrier-protein] synthase (n-C8:0), EC 2.3.1.86
   H+ + Hexanoyl-ACP (n-C6:0ACP) + Malonyl-[acyl-carrier protein] -> 3-Oxooctanoyl-[acyl-carrier protein] + Acyl carrier protein + CO2  (cytosol)
   Genes: WP_073625385.1 or WP_073628924.1 or WP_073629656.1 or WP_073631996.1

9. 3-oxoacyl-[acyl-carrier-protein] reductase (n-C8:0), EC 2.3.1.86
   3-Oxooctanoyl-[acyl-carrier protein] + H+ + NADPH <-> (R)-3-Hydroxyoctanoyl-[acyl-carrier protein] + NADP+  (cytosol)
   Genes: WP_073628928.1 or WP_073629379.1 or WP_073629529.1 or WP_073630446.1 or WP_073630672.1 or WP_073630756.1

10. 3-hydroxyacyl-[acyl-carrier-protein] dehydratase (n-C8:0), EC 4.2.1.59
   (R)-3-Hydroxyoctanoyl-[acyl-carrier protein] -> H2O + Trans-Oct-2-enoyl-[acyl-carrier protein]  (cytosol)
   Genes: WP_073629654.1 or WP_084564931.1

11. Enoyl-[acyl-carrier-protein] reductase (NADH) (n-C8:0), EC 2.3.1.-
   H+ + NADH + Trans-Oct-2-enoyl-[acyl-carrier protein] -> NAD+ + Octanoyl-ACP (n-C8:0ACP)  (cytosol)
   Genes: WP_073632572.1

12. 3-oxoacyl-[acyl-carrier-protein] synthase (n-C10:0), EC 2.3.1.86
   H+ + Malonyl-[acyl-carrier protein] + Octanoyl-ACP (n-C8:0ACP) -> 3-Oxodecanoyl-[acyl-carrier protein] + Acyl carrier protein + CO2  (cytosol)
   Genes: WP_073625385.1 or WP_073628924.1 or WP_073629656.1 or WP_073631996.1

13. 3-oxoacyl-[acyl-carrier-protein] reductase (n-C10:0), EC 2.3.1.86
   3-Oxodecanoyl-[acyl-carrier protein] + H+ + NADPH <-> (R)-3-Hydroxydecanoyl-[acyl-carrier protein] + NADP+  (cytosol)
   Genes: WP_073628928.1 or WP_073629379.1 or WP_073629529.1 or WP_073630446.1 or WP_073630672.1 or WP_073630756.1

14. 3-hydroxyacyl-[acyl-carrier-protein] dehydratase (n-C10:0), EC 4.2.1.59
   (R)-3-Hydroxydecanoyl-[acyl-carrier protein] -> H2O + Trans-Dec-2-enoyl-[acyl-carrier protein]  (cytosol)
   Genes: WP_073629654.1 or WP_084564931.1

15. Enoyl-[acyl-carrier-protein] reductase (NADH) (n-C10:0), EC 2.3.1.-
   H+ + NADH + Trans-Dec-2-enoyl-[acyl-carrier protein] -> Decanoyl-ACP (n-C10:0ACP) + NAD+  (cytosol)
   Genes: WP_073632572.1

16. 3-oxoacyl-[acyl-carrier-protein] synthase (n-C12:0), EC 2.3.1.86
   Decanoyl-ACP (n-C10:0ACP) + H+ + Malonyl-[acyl-carrier protein] -> 3-Oxododecanoyl-[acyl-carrier protein] + Acyl carrier protein + CO2  (cytosol)
   Genes: WP_073625385.1 or WP_073628924.1 or WP_073629656.1 or WP_073631996.1

17. 3-oxoacyl-[acyl-carrier-protein] reductase (n-C12:0), EC 2.3.1.86
   3-Oxododecanoyl-[acyl-carrier protein] + H+ + NADPH <-> (R)-3-Hydroxydodecanoyl-[acyl-carrier protein] + NADP+  (cytosol)
   Genes: WP_073628928.1 or WP_073629379.1 or WP_073629529.1 or WP_073630446.1 or WP_073630672.1 or WP_073630756.1

18. 3-hydroxyacyl-[acyl-carrier-protein] dehydratase (n-C12:0), EC 4.2.1.59
   (R)-3-Hydroxydodecanoyl-[acyl-carrier protein] -> H2O + Trans-Dodec-2-enoyl-[acyl-carrier protein]  (cytosol)
   Genes: WP_073629654.1 or WP_084564931.1

19. Enoyl-[acyl-carrier-protein] reductase (NADH) (n-C12:0), EC 2.3.1.-
   H+ + NADH + Trans-Dodec-2-enoyl-[acyl-carrier protein] -> Dodecanoyl-ACP (n-C12:0ACP) + NAD+  (cytosol)
   Genes: WP_073632572.1

20. 3-oxoacyl-[acyl-carrier-protein] synthase (n-C14:0), EC 2.3.1.86
   Dodecanoyl-ACP (n-C12:0ACP) + H+ + Malonyl-[acyl-carrier protein] -> 3-Oxotetradecanoyl-[acyl-carrier protein] + Acyl carrier protein + CO2  (cytosol)
   Genes: WP_073625385.1 or WP_073628924.1 or WP_073629656.1 or WP_073631996.1

21. 3-oxoacyl-[acyl-carrier-protein] reductase (n-C14:0), EC 2.3.1.86
   3-Oxotetradecanoyl-[acyl-carrier protein] + H+ + NADPH <-> (R)-3-Hydroxytetradecanoyl-[acyl-carrier protein] + NADP+  (cytosol)
   Genes: WP_073628928.1 or WP_073629379.1 or WP_073629529.1 or WP_073630446.1 or WP_073630672.1 or WP_073630756.1

22. 3-hydroxyacyl-[acyl-carrier-protein] dehydratase (n-C14:0), EC 4.2.1.59
   (R)-3-Hydroxytetradecanoyl-[acyl-carrier protein] -> H2O + Trans-Tetradec-2-enoyl-[acyl-carrier protein]  (cytosol)
   Genes: WP_073629654.1 or WP_084564931.1

23. Enoyl-[acyl-carrier-protein] reductase (NADH) (n-C14:0), EC 2.3.1.-
   H+ + NADH + Trans-Tetradec-2-enoyl-[acyl-carrier protein] -> Myristoyl-ACP (n-C14:0ACP) + NAD+  (cytosol)
   Genes: WP_073632572.1

24. 3-oxoacyl-[acyl-carrier-protein] synthase (n-C16:0), EC 2.3.1.86
   H+ + Malonyl-[acyl-carrier protein] + Myristoyl-ACP (n-C14:0ACP) -> 3-Oxohexadecanoyl-[acyl-carrier protein] + Acyl carrier protein + CO2  (cytosol)
   Genes: WP_073625385.1 or WP_073628924.1 or WP_073629656.1 or WP_073631996.1

25. 3-oxoacyl-[acyl-carrier-protein] reductase (n-C16:0), EC 2.3.1.86
   3-Oxohexadecanoyl-[acyl-carrier protein] + H+ + NADPH <-> R-3-hydroxypalmitoyl-[acyl-carrier protein] + NADP+  (cytosol)
   Genes: WP_073628928.1 or WP_073629379.1 or WP_073629529.1 or WP_073630446.1 or WP_073630672.1 or WP_073630756.1

26. 3-hydroxyacyl-[acyl-carrier-protein] dehydratase (n-C16:0), EC 4.2.1.59
   R-3-hydroxypalmitoyl-[acyl-carrier protein] -> H2O + Trans-Hexadec-2-enoyl-[acyl-carrier protein]  (cytosol)
   Genes: WP_073629654.1 or WP_084564931.1

27. Enoyl-[acyl-carrier-protein] reductase (NADH) (n-C16:0), EC 1.3.1.9
   H+ + NADH + Trans-Hexadec-2-enoyl-[acyl-carrier protein] -> NAD+ + Palmitoyl-ACP (n-C16:0ACP)  (cytosol)
   Genes: WP_073632572.1

28. 3-oxoacyl-[acyl-carrier-protein] synthase (n-C18:0), EC 2.3.1.41
   H+ + Malonyl-[acyl-carrier protein] + Palmitoyl-ACP (n-C16:0ACP) -> 3-Oxooctadecanoyl-[acyl-carrier protein] + Acyl carrier protein + CO2  (cytosol)
   Genes: WP_073625385.1 or WP_073628924.1 or WP_073629656.1 or WP_073631996.1

29. 3-oxoacyl-[acyl-carrier-protein] reductase (n-C18:0), EC 1.1.1.100
   3-Oxooctadecanoyl-[acyl-carrier protein] + H+ + NADPH <-> (R)-3-Hydroxyoctadecanoyl-[acyl-carrier protein] + NADP+  (cytosol)
   Genes: WP_073628928.1 or WP_073629379.1 or WP_073629529.1 or WP_073630446.1 or WP_073630672.1 or WP_073630756.1

30. 3-hydroxyacyl-[acyl-carrier-protein] dehydratase (n-C18:0), EC 4.2.1.61
   (R)-3-Hydroxyoctadecanoyl-[acyl-carrier protein] -> H2O + Trans-octadec-2-enoyl-[acyl-carrier protein]  (cytosol)
   Genes: WP_073629654.1 or WP_084564931.1

31. Enoyl-[acyl-carrier-protein] reductase (NADH) (n-C18:0), EC 1.3.1.9
   H+ + NADH + Trans-octadec-2-enoyl-[acyl-carrier protein] -> NAD+ + Octadecanoyl-ACP (n-C18:0ACP)  (cytosol)
   Genes: WP_073632572.1

32. Enoyl-[acyl-carrier-protein] reductase (NADPH) (n-C18:0), EC 1.3.1.10
   H+ + NADPH + Trans-octadec-2-enoyl-[acyl-carrier protein] -> NADP+ + Octadecanoyl-ACP (n-C18:0ACP)  (cytosol)
   Genes: WP_073629658.1 or WP_073632572.1

33. Acyl-[acyl-carrier-protein] synthetase  (n-C14:1), EC 6.2.1.20
   Acyl carrier protein + ATP + Tetradecenoate (n-C14:1) -> AMP + Diphosphate + Cis-tetradec-7-enoyl-[acyl-carrier protein] (n-C14:1)  (cytosol)

34. 3-oxoacyl-[acyl-carrier-protein] synthase (n-C16:1), EC 2.3.1.41
   H+ + Malonyl-[acyl-carrier protein] + Cis-tetradec-7-enoyl-[acyl-carrier protein] (n-C14:1) -> 3-oxo-cis-palm-9-eoyl-[acyl-carrier protein] + Acyl carrier protein + CO2  (cytosol)
   Genes: WP_073625385.1 or WP_073628924.1 or WP_073629656.1

35. 3-oxoacyl-[acyl-carrier-protein] reductase (n-C16:1), EC 1.1.1.100
   3-oxo-cis-palm-9-eoyl-[acyl-carrier protein] + H+ + NADPH -> (R)-3-hydroxy-cis-palm-9-eoyl-[acyl-carrier protein] + NADP+  (cytosol)
   Genes: WP_073628928.1 or WP_073629379.1 or WP_073629529.1 or WP_073630446.1 or WP_073630672.1 or WP_073630756.1

36. 3-hydroxyacyl-[acyl-carrier-protein] dehydratase (n-C16:1), EC 4.2.1.61
   (R)-3-hydroxy-cis-palm-9-eoyl-[acyl-carrier protein] -> H2O + Trans-3-cis-9-palmitoleoyl-[acyl-carrier protein]  (cytosol)
   Genes: WP_073629654.1 or WP_084564931.1

37. Enoyl-[acyl-carrier-protein] reductase (NADH) (n-C16:1), EC 1.3.1.9
   H+ + NADH + Trans-3-cis-9-palmitoleoyl-[acyl-carrier protein] -> Cis-hexadec-9-enoyl-[acyl-carrier protein] (n-C16:1) + NAD+  (cytosol)
   Genes: WP_073632572.1

38. 3-oxoacyl-[acyl-carrier-protein] synthase (n-C18:1), EC 2.3.1.179
   H+ + Cis-hexadec-9-enoyl-[acyl-carrier protein] (n-C16:1) + Malonyl-[acyl-carrier protein] -> 3-oxo-cis-vacc-11-enoyl-[acyl-carrier protein] + Acyl carrier protein + CO2  (cytosol)
   Genes: WP_073625385.1 or WP_073628924.1 or WP_073629656.1 or WP_073631996.1

39. 3-oxoacyl-[acyl-carrier-protein] reductase (n-C18:1), EC 1.1.1.100
   3-oxo-cis-vacc-11-enoyl-[acyl-carrier protein] + H+ + NADPH -> (R)-3-hydroxy-cis-vacc-11-enoyl-[acyl-carrier protein] + NADP+  (cytosol)
   Genes: WP_073628928.1 or WP_073629379.1 or WP_073629529.1 or WP_073630446.1 or WP_073630672.1 or WP_073630756.1

40. 3-hydroxyacyl-[acyl-carrier-protein] dehydratase (n-C18:1), EC 4.2.1.61
   (R)-3-hydroxy-cis-vacc-11-enoyl-[acyl-carrier protein] -> H2O + Trans-3-cis-11-vacceoyl-[acyl-carrier protein]  (cytosol)
   Genes: WP_073629654.1 or WP_084564931.1

41. Enoyl-[acyl-carrier-protein] reductase (NADH) (n-C18:1), EC 1.3.1.9
   H+ + NADH + Trans-3-cis-11-vacceoyl-[acyl-carrier protein] -> NAD+ + Cis-octadec-11-enoyl-[acyl-carrier protein] (n-C18:1)  (cytosol)
   Genes: WP_073632572.1

42. Enoyl-[acyl-carrier-protein] reductase (NADPH) (n-C18:1), EC 1.3.1.10
   H+ + NADPH + Trans-3-cis-11-vacceoyl-[acyl-carrier protein] -> NADP+ + Cis-octadec-11-enoyl-[acyl-carrier protein] (n-C18:1)  (cytosol)
   Genes: WP_073629658.1 or WP_073632572.1

43. Acyl-[acyl-carrier-protein] synthetase  (n-C16:0), EC 6.2.1.20
   Acyl carrier protein + ATP + Hexadecanoate (n-C16:0) -> AMP + Palmitoyl-ACP (n-C16:0ACP) + Diphosphate  (cytosol)

44. Acyl-[acyl-carrier-protein] synthetase  (n-C18:0), EC 6.2.1.20
   Acyl carrier protein + ATP + Octadecanoate (n-C18:0) -> AMP + Octadecanoyl-ACP (n-C18:0ACP) + Diphosphate  (cytosol)

45. Acyl-[acyl-carrier-protein] synthetase  (n-C12:0), EC 6.2.1.
   Acyl carrier protein + ATP + Dodecanoate (n-C12:0) -> AMP + Dodecanoyl-ACP (n-C12:0ACP) + Diphosphate  (cytosol)

46. Enoyl-[acyl-carrier-protein] reductase (NADPH) (n-C16:1), EC 1.3.1.10
   H+ + NADPH + Trans-3-cis-9-palmitoleoyl-[acyl-carrier protein] -> Cis-hexadec-9-enoyl-[acyl-carrier protein] (n-C16:1) + NADP+  (cytosol)
   Genes: WP_073629658.1 or WP_073632572.1

47. Enoyl-[acyl-carrier-protein] reductase (NADPH) (n-C16:0), EC 1.3.1.10
   H+ + NADPH + Trans-Hexadec-2-enoyl-[acyl-carrier protein] -> NADP+ + Palmitoyl-ACP (n-C16:0ACP)  (cytosol)
   Genes: WP_073629658.1 or WP_073632572.1

48. Enoyl-[acyl-carrier-protein] reductase (NADPH) (n-C14:0), EC 2.3.1.86
   H+ + NADPH + Trans-Tetradec-2-enoyl-[acyl-carrier protein] -> Myristoyl-ACP (n-C14:0ACP) + NADP+  (cytosol)
   Genes: WP_073629658.1 or WP_073632572.1

49. Enoyl-[acyl-carrier-protein] reductase (NADPH) (n-C12:0), EC 2.3.1.86
   H+ + NADPH + Trans-Dodec-2-enoyl-[acyl-carrier protein] -> Dodecanoyl-ACP (n-C12:0ACP) + NADP+  (cytosol)
   Genes: WP_073629658.1 or WP_073632572.1

50. Enoyl-[acyl-carrier-protein] reductase (NADPH) (n-C10:0), EC 2.3.1.86
   H+ + NADPH + Trans-Dec-2-enoyl-[acyl-carrier protein] -> Decanoyl-ACP (n-C10:0ACP) + NADP+  (cytosol)
   Genes: WP_073629658.1 or WP_073632572.1

51. Trans-2-decenoyl-ACP isomerase
   Trans-Dec-2-enoyl-[acyl-carrier protein] <-> Cis-dec-3-enoyl-[acyl-carrier protein] (n-C10:1)  (cytosol)
   Genes: WP_073629654.1 or WP_084564931.1

52. 3-oxoacyl-[acyl-carrier-protein] synthase (n-C12:1), EC 2.3.1.41
   Cis-dec-3-enoyl-[acyl-carrier protein] (n-C10:1) + H+ + Malonyl-[acyl-carrier protein] -> 3-oxo-cis-dodec-5-enoyl-[acyl-carrier protein] + Acyl carrier protein + CO2  (cytosol)
   Genes: WP_073625385.1 or WP_073628924.1 or WP_073629656.1

53. 3-oxoacyl-[acyl-carrier-protein] reductase (n-C12:1), EC 1.1.1.100
   3-oxo-cis-dodec-5-enoyl-[acyl-carrier protein] + H+ + NADPH -> (R)-3-hydroxy-cis-dodec-5-enoyl-[acyl-carrier protein] + NADP+  (cytosol)
   Genes: WP_073628928.1 or WP_073629379.1 or WP_073629529.1 or WP_073630446.1 or WP_073630672.1 or WP_073630756.1

54. 3-hydroxyacyl-[acyl-carrier-protein] dehydratase (n-C12:1), EC 4.2.1.61
   (R)-3-hydroxy-cis-dodec-5-enoyl-[acyl-carrier protein] -> H2O + Trans-3-cis-5-dodecenoyl-[acyl-carrier protein]  (cytosol)
   Genes: WP_073629654.1 or WP_084564931.1

55. Enoyl-[acyl-carrier-protein] reductase (NADH) (n-C12:1), EC 1.3.1.9
   H+ + NADH + Trans-3-cis-5-dodecenoyl-[acyl-carrier protein] -> Cis-dodec-5-enoyl-[acyl-carrier protein] (n-C12:1) + NAD+  (cytosol)
   Genes: WP_073632572.1

56. 3-oxoacyl-[acyl-carrier-protein] synthase (n-C14:1), EC 2.3.1.41
   Cis-dodec-5-enoyl-[acyl-carrier protein] (n-C12:1) + H+ + Malonyl-[acyl-carrier protein] -> 3-oxo-cis-myristol-7-eoyl-[acyl-carrier protein] + Acyl carrier protein + CO2  (cytosol)
   Genes: WP_073625385.1 or WP_073628924.1 or WP_073629656.1

57. 3-oxoacyl-[acyl-carrier-protein] reductase (n-C14:1), EC 1.1.1.100
   3-oxo-cis-myristol-7-eoyl-[acyl-carrier protein] + H+ + NADPH -> (R)-3-hydroxy-cis-myristol-7-eoyl-[acyl-carrier protein] + NADP+  (cytosol)
   Genes: WP_073628928.1 or WP_073629379.1 or WP_073629529.1 or WP_073630446.1 or WP_073630672.1 or WP_073630756.1

58. 3-hydroxyacyl-[acyl-carrier-protein] dehydratase (n-C14:1), EC 4.2.1.61
   (R)-3-hydroxy-cis-myristol-7-eoyl-[acyl-carrier protein] -> H2O + Trans-3-cis-7-myristoleoyl-[acyl-carrier protein]  (cytosol)
   Genes: WP_073629654.1 or WP_084564931.1

59. Enoyl-[acyl-carrier-protein] reductase (NADH) (n-C14:1), EC 1.3.1.9
   H+ + NADH + Trans-3-cis-7-myristoleoyl-[acyl-carrier protein] -> NAD+ + Cis-tetradec-7-enoyl-[acyl-carrier protein] (n-C14:1)  (cytosol)
   Genes: WP_073632572.1

60. Enoyl-[acyl-carrier-protein] reductase (NADPH) (n-C14:1), EC 1.3.1.10
   H+ + NADPH + Trans-3-cis-7-myristoleoyl-[acyl-carrier protein] -> NADP+ + Cis-tetradec-7-enoyl-[acyl-carrier protein] (n-C14:1)  (cytosol)
   Genes: WP_073629658.1 or WP_073632572.1

61. Enoyl-[acyl-carrier-protein] reductase (NADPH) (n-C12:1), EC 1.3.1.10
   H+ + NADPH + Trans-3-cis-5-dodecenoyl-[acyl-carrier protein] -> Cis-dodec-5-enoyl-[acyl-carrier protein] (n-C12:1) + NADP+  (cytosol)
   Genes: WP_073629658.1 or WP_073632572.1

62. Enoyl-[acyl-carrier-protein] reductase (NADPH) (n-C8:0), EC 2.3.1.86
   H+ + NADPH + Trans-Oct-2-enoyl-[acyl-carrier protein] -> NADP+ + Octanoyl-ACP (n-C8:0ACP)  (cytosol)
   Genes: WP_073629658.1 or WP_073632572.1

63. Enoyl-[acyl-carrier-protein] reductase (NADPH) (n-C6:0), EC 2.3.1.86
   H+ + NADPH + Trans-Hex-2-enoyl-[acyl-carrier protein] -> Hexanoyl-ACP (n-C6:0ACP) + NADP+  (cytosol)
   Genes: WP_073629658.1 or WP_073632572.1

64. Enoyl-[acyl-carrier-protein] reductase (NADPH) (n-C4:0), EC 2.3.1.86
   But-2-enoyl-[acyl-carrier protein] + H+ + NADPH -> Butyryl-ACP (n-C4:0ACP) + NADP+  (cytosol)
   Genes: WP_073629658.1 or WP_073632572.1

65. D-alanine-D-alanine ligase (reversible), EC 6.3.2.4
   2 D-Alanine + ATP <-> ADP + D-Alanyl-D-alanine + H+ + Phosphate  (cytosol)
   Genes: WP_073626652.1 or WP_073628367.1

66. UDP-N-acetylmuramoyl-L-alanyl-D-glutamyl-meso-2,6-diaminopimeloyl-D-alanyl-D-alanine synthetase, EC 6.3.2.10
   D-Alanyl-D-alanine + ATP + UDP-N-acetylmuramoyl-L-alanyl-D-gamma-glutamyl-meso-2,6-diaminopimelate -> ADP + H+ + Phosphate + UDP-N-acetylmuramoyl-L-alanyl-D-glutamyl-meso-2,6-diaminopimeloyl-D-alanyl-D-alanine  (cytosol)
   Genes: WP_073626637.1

67. Phospho-N-acetylmuramoyl-pentapeptide-transferase (meso-2,6-diaminopimelate), EC 2.7.8.13
   Undecaprenyl phosphate + UDP-N-acetylmuramoyl-L-alanyl-D-glutamyl-meso-2,6-diaminopimeloyl-D-alanyl-D-alanine -> Undecaprenyl-diphospho-N-acetylmuramoyl-L-alanyl-D-glutamyl-meso-2,6-diaminopimeloyl-D-alanyl-D-alanine + UMP  (cytosol)
   Genes: WP_073626639.1

68. UDP-N-acetylglucosamine-N-acetylmuramyl-(pentapeptide)pyrophosphoryl-undecaprenol N-acetylglucosamine transferase, EC 2.4.1.227
   UDP-N-acetyl-D-glucosamine + Undecaprenyl-diphospho-N-acetylmuramoyl-L-alanyl-D-glutamyl-meso-2,6-diaminopimeloyl-D-alanyl-D-alanine -> H+ + Undecaprenyl-diphospho-N-acetylmuramoyl-(N-acetylglucosamine)-L-ala-D-glu-meso-2,6-diaminopimeloyl-D-ala-D-ala + UDP  (cytosol)
   Genes: WP_073626645.1

69. Ethanolamine ammonia-lyase, EC 4.3.1.7
   Ethanolamine -> Acetaldehyde + Ammonium  (cytosol)
   Genes: WP_073625390.1 and WP_084563756.1

70. Fatty-acid-CoA thioesterase (decanoate), EC 3.1.2.2
   Decanoyl-CoA (n-C10:0CoA) + H2O -> CoA + Decanoate (n-C10:0) + H+  (cytosol)
   Genes: WP_073626943.1

71. Fatty-acid-CoA thioesterase (tetradecanoate), EC 3.1.2.2
   H2O + Tetradecanoyl-CoA (n-C14:0CoA) -> CoA + H+ + Tetradecanoate (n-C14:0)  (cytosol)
   Genes: WP_073626943.1 or WP_073627114.1

72. Fatty-acid-CoA thioesterase (hexadecanoate), EC 3.1.2.22
   H2O + Palmitoyl-CoA (n-C16:0CoA) -> CoA + H+ + Hexadecanoate (n-C16:0)  (cytosol)
   Genes: WP_073626943.1 or WP_073627114.1

73. Fatty-acid-CoA thioesterase (octadecenoate)
   H2O + Octadecenoyl-CoA (n-C18:1CoA) -> CoA + H+ + Octadecenoate (n-C18:1)  (cytosol)
   Genes: WP_073626943.1

74. Fatty-acid-CoA thioesterase (hexanoate)
   H2O + Hexanoyl-CoA (n-C6:0CoA) -> CoA + H+ + Hexanoate (n-C6:0)  (cytosol)
   Genes: WP_073626943.1

75. Fatty-acid-CoA thioesterase (octanoate)
   H2O + Octanoyl-CoA (n-C8:0CoA) -> CoA + H+ + Octanoate (n-C8:0)  (cytosol)
   Genes: WP_073626943.1

76. Fatty-acid-CoA ligase (dodecanoate transport via vectoral Co-A coupling)
   ATP [cytosol] + CoA [cytosol] + Dodecanoate (n-C12:0) [periplasm] + H+ [periplasm] -> AMP [cytosol] + Dodecanoyl-CoA (n-C12:0CoA) [cytosol] + H+ [cytosol] + Diphosphate [cytosol]

77. Fatty-acid-CoA thioesterase (dodecanoate), EC 3.1.2.2
   Dodecanoyl-CoA (n-C12:0CoA) + H2O -> CoA + Dodecanoate (n-C12:0) + H+  (cytosol)
   Genes: WP_073626943.1

78. Fatty-acid-CoA ligase (tetradecenoate transport via vectoral Co-A coupling)
   ATP [cytosol] + CoA [cytosol] + H+ [periplasm] + Tetradecenoate (n-C14:1) [periplasm] -> AMP [cytosol] + H+ [cytosol] + Diphosphate [cytosol] + Tetradecenoyl-CoA (n-C14:1CoA) [cytosol]

79. Fatty-acid-CoA thioesterase (tetradecenoate)
   H2O + Tetradecenoyl-CoA (n-C14:1CoA) -> CoA + H+ + Tetradecenoate (n-C14:1)  (cytosol)
   Genes: WP_073626943.1

80. Fatty-acid-CoA ligase (hexadecenoate transport via vectoral Co-A coupling)
   ATP [cytosol] + CoA [cytosol] + H+ [periplasm] + Hexadecenoate (n-C16:1) [periplasm] -> AMP [cytosol] + H+ [cytosol] + Hexadecenoyl-CoA (n-C16:1CoA) [cytosol] + Diphosphate [cytosol]

81. Fatty-acid-CoA thioesterase (hexadecenoate)
   H2O + Hexadecenoyl-CoA (n-C16:1CoA) -> CoA + H+ + Hexadecenoate (n-C16:1)  (cytosol)
   Genes: WP_073626943.1 or WP_073627114.1

82. Fatty-acid-CoA ligase (octadecanoate transport via vectoral Co-A coupling)
   ATP [cytosol] + CoA [cytosol] + H+ [periplasm] + Octadecanoate (n-C18:0) [periplasm] -> AMP [cytosol] + H+ [cytosol] + Diphosphate [cytosol] + Stearoyl-CoA (n-C18:0CoA) [cytosol]

83. Fatty-acid-CoA thioesterase (octadecanoate), EC 3.1.2.2
   H2O + Stearoyl-CoA (n-C18:0CoA) -> CoA + H+ + Octadecanoate (n-C18:0)  (cytosol)
   Genes: WP_073626943.1

84. Glucosamine-1-phosphate N-acetyltransferase, EC 2.3.1.157
   Acetyl-CoA + D-Glucosamine 1-phosphate -> N-Acetyl-D-glucosamine 1-phosphate + CoA + H+  (cytosol)
   Genes: WP_073628804.1

85. UDP-N-acetylglucosamine diphosphorylase, EC 2.7.7.23
   N-Acetyl-D-glucosamine 1-phosphate + H+ + UTP -> Diphosphate + UDP-N-acetyl-D-glucosamine  (cytosol)
   Genes: WP_073628804.1

86. UDP-N-acetylglucosamine 1-carboxyvinyltransferase, EC 2.5.1.7
   Phosphoenolpyruvate + UDP-N-acetyl-D-glucosamine -> Phosphate + UDP-N-acetyl-3-O-(1-carboxyvinyl)-D-glucosamine  (cytosol)
   Genes: WP_073626448.1

87. UDP-N-acetylenolpyruvoylglucosamine reductase, EC 1.3.1.98
   H+ + NADPH + UDP-N-acetyl-3-O-(1-carboxyvinyl)-D-glucosamine -> NADP+ + UDP-N-acetylmuramate  (cytosol)
   Genes: WP_073626649.1

88. UDP-N-acetylmuramoyl-L-alanine synthetase, EC 6.3.2.8
   L-Alanine + ATP + UDP-N-acetylmuramate -> ADP + H+ + Phosphate + UDP-N-acetylmuramoyl-L-alanine  (cytosol)
   Genes: WP_073626647.1

89. UDP-N-acetylmuramoyl-L-alanyl-D-glutamate synthetase, EC 6.3.2.9
   ATP + D-Glutamate + UDP-N-acetylmuramoyl-L-alanine -> ADP + H+ + Phosphate + UDP-N-acetylmuramoyl-L-alanyl-D-glutamate  (cytosol)
   Genes: WP_073626641.1

90. UDP-N-acetylmuramoyl-L-alanyl-D-glutamyl-meso-2,6-diaminopimelate synthetase, EC 6.3.2.13
   Meso-2,6-Diaminoheptanedioate + ATP + UDP-N-acetylmuramoyl-L-alanyl-D-glutamate -> ADP + H+ + Phosphate + UDP-N-acetylmuramoyl-L-alanyl-D-gamma-glutamyl-meso-2,6-diaminopimelate  (cytosol)
   Genes: WP_073626635.1

91. Alpha-D-glucose cytidylyltransferase, EC 2.7.7.33
   CTP + D-Glucose 1-phosphate + H+ <-> Diphosphate + CDP-glucose  (cytosol)
   Genes: WP_073626112.1

92. CDP glucose 4 6 dehydratase, EC 4.2.1.45
   CDP-glucose -> H2O + CDP-4-dehydro-6-deoxy-D-glucose  (cytosol)

93. CDP 4 dehydro 6 deoxyglucose reductase
   H+ + NADH + CDP-4-dehydro-6-deoxy-D-glucose -> H2O + NAD+ + CDP-4-dehydro-3-6-dideoxy-D-glucose  (cytosol)

94. CDP abequose synthase
   H+ + NADH + CDP-4-dehydro-3-6-dideoxy-D-glucose -> NAD+ + CDP-abequose  (cytosol)

95. Abequosyl transferase
   CDP-abequose + Undecaprenyl diphosphate galactose-rhamnose-mannose -> CDP + H+ + Undecaprenyl diphosphate galactose-rhamnose-mannose-abequose  (cytosol)

96. O-antigen Acetyl-Transferase
   Acetyl-CoA + Undecaprenyl diphosphate galactose-rhamnose-mannose-abequose -> CoA + Undecaprenyl diphosphate galactose-rhamnose-mannose-abequose-acetyl  (cytosol)

97. Glucose-1-phosphate thymidylyltransferase, EC 2.7.7.24
   DTTP + D-Glucose 1-phosphate + H+ -> DTDPglucose + Diphosphate  (cytosol)
   Genes: WP_073626112.1 or WP_073631253.1

98. DTDPglucose 4,6-dehydratase, EC 4.2.1.46
   DTDPglucose -> DTDP-4-dehydro-6-deoxy-D-glucose + H2O  (cytosol)
   Genes: WP_073626119.1 or WP_073630254.1 or WP_073631255.1 or WP_073631259.1

99. DTDP-4-dehydrorhamnose 3,5-epimerase, EC 5.1.3.13
   DTDP-4-dehydro-6-deoxy-D-glucose -> DTDP-4-dehydro-6-deoxy-L-mannose  (cytosol)
   Genes: WP_073631257.1

100. DTDP-4-dehydrorhamnose reductase, EC 1.1.1.133
   DTDP-4-dehydro-6-deoxy-L-mannose + H+ + NADPH -> DTDP-L-rhamnose + NADP+  (cytosol)
   Genes: WP_073631440.1

101. Rhamnosyl transferase
   DTDP-L-rhamnose + Undecaprenyl diphosphate galactose -> DTDP + H+ + Undecaprenyl diphosphate galactose-rhamnose  (cytosol)

102. Mannosyl transferase
   GDP-D-mannose + Undecaprenyl diphosphate galactose-rhamnose -> GDP + H+ + Undecaprenyl diphosphate galactose-rhamnose-mannose  (cytosol)

103. UTP-glucose-1-phosphate uridylyltransferase (irreversible), EC 2.7.7.9
   D-Glucose 1-phosphate + H+ + UTP -> Diphosphate + UDPglucose  (cytosol)
   Genes: WP_073632581.1

104. UDPglucose 6-dehydrogenase, EC 1.1.1.22
   H2O + 2 NAD+ + UDPglucose -> 3 H+ + 2 NADH + UDP-D-glucuronate  (cytosol)
   Genes: WP_073626842.1

105. GDP-mannose phyrophosphatase, EC 3.6.1.21
   GDP-D-mannose + H2O -> GMP + 2 H+ + D-Mannose 1-phosphate  (cytosol)
   Genes: WP_073631845.1

106. Glutamine-fructose-6-phosphate transaminase, EC 2.6.1.16
   D-Fructose 6-phosphate + L-Glutamine -> D-Glucosamine 6-phosphate + L-Glutamate  (cytosol)
   Genes: WP_073628802.1 or WP_073631825.1

107. Phosphoglucosamine mutase, EC 5.4.2.10
   D-Glucosamine 1-phosphate <-> D-Glucosamine 6-phosphate  (cytosol)
   Genes: WP_073626912.1

108. Glutamate racemase, EC 5.1.1.3
   D-Glutamate <-> L-Glutamate  (cytosol)
   Genes: WP_084563705.1

109. Murein D,D-carboxypeptidase (murein5px4p) (periplasm), EC 3.4.16.4
   H2O + Two disacharide linked murein units, pentapeptide crosslinked tetrapeptide (A2pm->D-ala) (middle of chain) -> D-Alanine + Two disacharide linked murein units, tetrapeptide corsslinked tetrapeptide (A2pm->D-ala) (middle of chain)  (extracellular space)
   Genes: WP_084564358.1

110. Murein D,D-carboxypeptidase (murein5px4px4p) (periplasm), EC 3.4.16.4
   H2O + Three disacharide linked murein units (pentapeptide crosslinked tetrapeptide (A2pm->D-ala) tetrapeptide corsslinked tetrapeptide (A2pm->D-ala)) (middle of chain) -> D-Alanine + Three disacharide linked murein units (tetrapeptide crosslinked tetrapeptide (A2pm->D-ala) & tetrapeptide corsslinked tetrapeptide (A2pm->D-ala)) (middle of chain)  (extracellular space)
   Genes: WP_084564358.1

111. Murein D,D-carboxypeptidase (murein5p5p) (periplasm), EC 3.4.16.4
   H2O + Two linked disacharide pentapeptide murein units (uncrosslinked, middle of chain) -> D-Alanine + Two linked disacharide pentapeptide and tetrapeptide murein units (uncrosslinked, middle of chain)  (extracellular space)
   Genes: WP_084564358.1

112. Murein D,D-carboxypeptidase (murein5p4p) (periplasm), EC 3.4.16.4
   H2O + Two linked disacharide pentapeptide and tetrapeptide murein units (uncrosslinked, middle of chain) -> D-Alanine + Two linked disacharide tetrapeptide murein units (uncrosslinked, middle of chain)  (extracellular space)
   Genes: WP_084564358.1

113. Murein D,D-carboxypeptidase (murein5p3p) (periplasm), EC 3.4.16.4
   H2O + Two linked disacharide pentapeptide and tripeptide murein units (uncrosslinked, middle of chain) -> D-Alanine + Two linked disacharide tetrapeptide and tripeptide murein units (uncrosslinked, middle of chain)  (extracellular space)
   Genes: WP_084564358.1

114. Myo-inositol 1-phosphatase, EC 3.1.3.25
   H2O + 1D-myo-Inositol 1-phosphate -> Myo-Inositol + Phosphate  (cytosol)
   Genes: WP_073626431.1 or WP_073628506.1 or WP_084563939.1

115. Undecaprenyl-diphosphatase
   H2O + Undecaprenyl diphosphate -> H+ + Phosphate + Undecaprenyl phosphate  (cytosol)
   Genes: WP_073626485.1

116. Undecaprenol-phosphate galactosephosphotransferase
   2 H+ + Undecaprenyl phosphate + UDPgalactose -> UMP + Undecaprenyl diphosphate galactose  (cytosol)

Genes: WP_073629654.1, WP_084564931.1, WP_073628928.1, WP_073629379.1, WP_073629529.1, WP_073630446.1, WP_073630672.1, WP_073630756.1, WP_073625385.1, WP_073628924.1, WP_073629656.1, WP_073631996.1, WP_073626652.1, WP_073628367.1, WP_073632572.1, WP_073629658.1, WP_073625390.1, WP_084563756.1, WP_073626943.1, WP_073627114.1, WP_073628804.1, WP_073626112.1, WP_073631253.1, WP_073632581.1, WP_073631845.1, WP_073628802.1, WP_073631825.1, WP_084563705.1, WP_084564358.1, WP_073626431.1, WP_073628506.1, WP_084563939.1, WP_073626639.1, WP_073626912.1, WP_073631257.1, WP_073631440.1, WP_073626119.1, WP_073630254.1, WP_073631255.1, WP_073631259.1, WP_073626635.1, WP_073626448.1, WP_073626645.1, WP_073626641.1, WP_073626647.1, WP_073626649.1, WP_073626485.1, WP_073626842.1, WP_073626637.1